# Proteasome - Homalodisca vitripennis (glassy-winged sharpshooter)
KEGG pathway hvi03050
Organism: Homalodisca vitripennis (glassy-winged sharpshooter) (Eukaryotes > Animals > Insects > other Insecta)
Projected from a reference pathway through KEGG orthologs, so not all of it need apply to this organism.
Class: Genetic Information Processing > Folding, sorting and degradation

The proteasome is a protein-destroying apparatus involved in many essential cellular functions, such as regulation of cell cycle, cell differentiation, signal transduction pathways, antigen processing for appropriate immune responses, stress signaling, inflammatory responses, and apoptosis. It is capable of degrading a variety of cellular proteins in a rapid and timely fashion and most substrate proteins are modified by ubiquitin before their degradation by the proteasome. The proteasome is a large protein complex consisting of a proteolytic core called the 20S particle and ancillary factors that regulate its activity in various ways. The most common form is the 26S proteasome containing one 20S core particle and two 19S regulatory particles that enable the proteasome to degrade ubiquitinated proteins by an ATP-dependent mechanism. Another form is the immunoproteasome containing two 11S regulatory particles, PA28 alpha and PA28 beta, which are induced by interferon gamma under the conditions of intensified immune response. Other regulatory particles include PA28 gamma and PA200. Although PA28 gamma also belongs to a family of activators of the 20S proteasome, it is localized within the nucleus and forms a homoheptamer. PA28 gamma has been implicated in the regulation of cell cycle progression and apoptosis. PA200 has been identified as a large nuclear protein that stimulates proteasomal hydrolysis of peptides.

## Genes
  Rpn3 (124364483): probable 26S proteasome non-ATPase regulatory subunit 3 [K03033]
  124362830: 26S proteasome non-ATPase regulatory subunit 9 isoform X1 [K06693]
  Rpn5 (124354440): 26S proteasome non-ATPase regulatory subunit 12 [K03035]
  124366143: 26S proteasome non-ATPase regulatory subunit 11-like [K03036]
  124364957: 26S proteasome non-ATPase regulatory subunit 6-like [K03037]
  124364958: 26S proteasome non-ATPase regulatory subunit 6-like [K03037]
  Rpn8 (124364242): 26S proteasome non-ATPase regulatory subunit 7 [K03038]
  Rpn9 (124362735): 26S proteasome non-ATPase regulatory subunit 13 isoform X1 [K03039]
  Rpn11 (124361874): 26S proteasome non-ATPase regulatory subunit 14 [K03030]
  Rpn12 (124356787): 26S proteasome non-ATPase regulatory subunit 8 [K03031]
  124353101: 26S proteasome non-ATPase regulatory subunit 4-like [K03029]
  124353105: 26S proteasome non-ATPase regulatory subunit 4-like isoform X1 [K03029]
  124364252: 26S proteasome non-ATPase regulatory subunit 4-like [K03029]
  Rpn1 (124359109): 26S proteasome non-ATPase regulatory subunit 2 [K03028]
  Rpn2 (124359608): 26S proteasome non-ATPase regulatory subunit 1 [K03032]
  Rpn13 (124362116): proteasomal ubiquitin receptor ADRM1 isoform X1 [K06691]
  Rpt1 (124363029): 26S proteasome regulatory subunit 7 [K03061]
  124374862: LOW QUALITY PROTEIN: 26S proteasome regulatory subunit 4-like [K03062]
  124374931: LOW QUALITY PROTEIN: 26S proteasome regulatory subunit 4-like [K03062]
  Rpt6 (124366477): 26S proteasome regulatory subunit 8 [K03066]
  Rpt4 (124364783): 26S proteasome regulatory subunit 10B isoform X1 [K03064]
  Rpt5 (124355255): 26S proteasome regulatory subunit 6A-B [K03065]
  Rpt3 (124358321): 26S proteasome regulatory subunit 6B [K03063]
  124365807: proteasome activator complex subunit 3-like isoform X1 [K06698]
  124373653: proteasome activator complex subunit 3-like isoform X1 [K06698]
  124360026: proteasome subunit alpha type-6-like [K02730; EC 3.4.25.1]
  124372590: proteasome subunit alpha type-2 [K02726; EC 3.4.25.1]
  124372601: proteasome subunit alpha type-2 [K02726; EC 3.4.25.1]
  124354972: proteasome subunit alpha type-4-like [K02728; EC 3.4.25.1]
  124354973: proteasome subunit alpha type-4-like [K02728; EC 3.4.25.1]
  Prosalpha4 (124364829): proteasome subunit alpha type-7 [K02731; EC 3.4.25.1]
  124365537: LOW QUALITY PROTEIN: proteasome subunit alpha type-7-1-like [K02731; EC 3.4.25.1]
  Prosalpha5 (124354719): proteasome subunit alpha type-5 [K02729; EC 3.4.25.1]
  124358472: LOW QUALITY PROTEIN: proteasome subunit alpha type-1-like [K02725; EC 3.4.25.1]
  Prosalpha7 (124357138): proteasome subunit alpha type-3 [K02727; EC 3.4.25.1]
  124367389: proteasome subunit beta type-6-like [K02738; EC 3.4.25.1]
  124367433: proteasome subunit beta type-6-like [K02738; EC 3.4.25.1]
  124364281: proteasome subunit beta type-7-like [K02739; EC 3.4.25.1]
  124362712: proteasome subunit beta type-3-like [K02735; EC 3.4.25.1]
  124372501: proteasome subunit beta type-3-like [K02735; EC 3.4.25.1]
  Prosbeta4 (124355295): proteasome subunit beta type-2 [K02734; EC 3.4.25.1]
  Prosbeta6 (124369074): proteasome subunit beta type-1 [K02732; EC 3.4.25.1]
  124364117: proteasome subunit beta type-4-like [K02736; EC 3.4.25.1]
  124371607: proteasome subunit beta type-4-like [K02736; EC 3.4.25.1]
  PI31 (124362021): proteasome inhibitor PI31 subunit [K06700]
  Pomp (124357546): proteasome maturation protein [K11599]
